Organism: Salinispora tropica CNB-440. Proteins placed by automatic annotation (unreviewed entries).

Sub-pathway: CoA from (R)-pantothenate
Step 1 of 5: pantothenate kinase (EC 2.7.1.33). Genes: coaX (Strop_4278, A4XCP9)
  (R)-pantothenate + ATP = (R)-4'-phosphopantothenate + ADP + H(+) [RHEA:16373]
Step 3 of 5: phosphopantothenoylcysteine decarboxylase (EC 4.1.1.36); phosphopantothenate--cysteine ligase (CTP) (EC 6.3.2.5). Genes: coaBC (Strop_1863, A4X625)
  N-[(R)-4-phosphopantothenoyl]-L-cysteine + H(+) = (R)-4'-phosphopantetheine + CO2 [RHEA:16793]
  (R)-4'-phosphopantothenate + L-cysteine + CTP = N-[(R)-4-phosphopantothenoyl]-L-cysteine + CMP + diphosphate + H(+) [RHEA:19397]
Step 5 of 5: dephospho-CoA kinase (EC 2.7.1.24). Genes: coaE (Strop_3139, A4X9J9)
  3'-dephospho-CoA + ATP = ADP + CoA + H(+) [RHEA:18245]

Pathway: coenzyme A biosynthesis (cofactor biosynthesis) in Salinispora tropica CNB-440.
